L-kynurenine degradation in Candidozyma haemuli

Class: Amino-acid degradation. Proteins placed by automatic annotation (unreviewed entries).

Sub-pathway: L-alanine and anthranilate from L-kynurenine
Step 1 of 1: kynureninase (EC 3.7.1.3). Genes: BNA5 (CXQ85_000274, A0A2V1AU40)
  L-kynurenine + H2O = anthranilate + L-alanine + H(+) [RHEA:16813]
  3-hydroxy-L-kynurenine + H2O = 3-hydroxyanthranilate + L-alanine + H(+) [RHEA:25143]
